Urea degradation in Actinomadura mexicana

Class: Nitrogen metabolism. Proteins placed by automatic annotation (unreviewed entries).

Sub-pathway: CO(2) and NH(3) from urea (urease route)
Step 1 of 1: urease (EC 3.5.1.5). Genes: ureB (SAMN06265355_101322, A0A238UR55), ureC (SAMN06265355_101321, A0A238UT90)
  urea + 2 H2O + H(+) = hydrogencarbonate + 2 NH4(+) [RHEA:20557]
